7-cyano-7-deazaguanine biosynthesis in Oleiagrimonas soli

Class: Purine metabolism. Proteins placed by automatic annotation (unreviewed entries).

Member: 6-carboxytetrahydropterin synthase (EC 4.1.2.50). Genes: LF63_0114460 (A0A099CSS5)
  7,8-dihydroneopterin 3'-triphosphate + H2O = 6-carboxy-5,6,7,8-tetrahydropterin + triphosphate + acetaldehyde + 2 H(+) [RHEA:27966]
Member: 7-carboxy-7-deazaguanine synthase (EC 4.3.99.3). Genes: queE (LF63_0112125, A0A099CTP4)
  6-carboxy-5,6,7,8-tetrahydropterin + H(+) = 7-carboxy-7-carbaguanine + NH4(+) [RHEA:27974]
Member: 7-cyano-7-deazaguanine synthase (EC 6.3.4.20). Genes: queC (LF63_0112120, A0A099CVJ3)
  7-carboxy-7-carbaguanine + NH4(+) + 2 ATP = 7-cyano-7-carbaguanine + 2 AMP + 2 diphosphate + 2 H(+) [RHEA:27982]
